Glutamate metabolism in Flavobacterium terrigena DSM 17934
Subsystem of EMBL GEMs Flavobacterium terrigena DSM 17934, a genome-scale metabolic model of Flavobacterium terrigena DSM 17934. It holds 5 reactions and 5 genes.
The model file names no subsystems; reactions are grouped by the subsystem or pathway that their identifiers have in BiGG, VMH, KEGG or MetaCyc, so a group may be only a fragment of its pathway.

1. Glutaminase, EC 6.3.5.5
   L-Glutamine + H2O => L-Glutamate + Ammonium  (periplasm)
   Genes: WP_091313012.1

2. Glutamine synthetase, EC 6.3.1.2
   ATP + L-Glutamate + Ammonium => ADP + L-Glutamine + H+ + Phosphate  (cytosol)
   Genes: WP_091312258.1

3. Glutaminase, EC 6.3.5.5
   L-Glutamine + H2O => L-Glutamate + Ammonium  (cytosol)
   Genes: WP_091312608.1

4. Glutamate dehydrogenase  NAD, EC 1.4.1.4
   L-Glutamate + H2O + NAD+ => 2-Oxoglutarate + H+ + NADH + Ammonium  (cytosol)
   Genes: WP_091313400.1

5. Glutamate dehydrogenase (NADP), EC 1.4.1.4
   L-Glutamate + H2O + NADP+ <=> 2-Oxoglutarate + H+ + NADPH + Ammonium  (cytosol)
   Genes: WP_091313400.1 or WP_091316144.1